# RNA biosynthesis > RNA polymerase II-dependent transcription > transcription initiation > TFIIh basal transcription factor complex > core module > component TFB4

Organism: Capsicum annuum
Source: MapMan bin assignment (PLAZA 5.0)

Genes assigned to this bin (2):
- CAN.G628.77
- CAN.G964.16

Identifier: 15.3.3.5.1.6
Parent bin: RNA biosynthesis > RNA polymerase II-dependent transcription > transcription initiation > TFIIh basal transcription factor complex > core module
